# Selenocompound metabolism - Persicimonas caeni
KEGG pathway pcay00450
Organism: Persicimonas caeni (Prokaryotes > Bacteria > Deltaproteobacteria > Persicimonas)
Derived from the reference map by orthology, which does not show that the pathway is active here.
Class: Metabolism > Metabolism of other amino acids

[Reactions]
- L-Selenocysteine => L-Alanine + Hydrogen selenide. L-Selenocysteine + Reduced acceptor <=> Hydrogen selenide + L-Alanine + Acceptor (R03599, EC 4.4.1.16). Catalysed by cysteine desulfurase / selenocysteine lyase: FRD00_16995, FRD00_29160.
- Hydrogen selenide => Selenophosphoric acid. ATP + Hydrogen selenide + H2O <=> AMP + Selenophosphoric acid + Orthophosphate (R03595, EC 2.7.9.3). Catalysed by selenide, water dikinase: selD (FRD00_24015).
- Selenate => Adenylyl selenate. ATP + Selenate <=> Diphosphate + Adenylyl selenate (R04929, EC 2.7.7.4). Catalysed by bifunctional enzyme CysN/CysC: cysC (FRD00_13355); sulfate adenylyltransferase subunit 2: FRD00_13360.
- Se-Methyl-L-selenocysteine => Methaneselenol. Se-Methyl-L-selenocysteine + H2O <=> Pyruvate + Ammonia + Methaneselenol (R09366, EC 4.4.1.1). Catalysed by cystathionine gamma-lyase: FRD00_25910.
- L-Selenocysteine => L-Selenocystathionine. O-Phosphorylhomoserine + L-Selenocysteine <=> L-Selenocystathionine + Orthophosphate (R04944, EC 2.5.1.48). Catalysed by cystathionine gamma-synthase: FRD00_08455.
- Selenohomocysteine => L-Selenomethionine. Selenohomocysteine + 5-Methyltetrahydropteroyltri-L-glutamate <=> L-Selenomethionine + Tetrahydropteroyltri-L-glutamate (R09365, EC 2.1.1.13). Catalysed by 5-methyltetrahydrofolate--homocysteine methyltransferase: metH (FRD00_07840); methionine synthase / methylenetetrahydrofolate reductase (NADH): FRD00_22310.
- L-Selenomethionine => Methaneselenol. L-Selenomethionine + H2O <=> Methaneselenol + Ammonia + 2-Oxobutanoate (R04770, EC 4.4.1.1, 4.4.1.11). Catalysed by cystathionine gamma-lyase: FRD00_25910; methionine-gamma-lyase: FRD00_21810.
- L-Selenomethionine => Selenomethionyl-tRNA(Met). ATP + L-Selenomethionine + tRNA(Met) <=> AMP + Diphosphate + Selenomethionyl-tRNA(Met) (R04773, EC 6.1.1.10). Catalysed by methionyl-tRNA synthetase: metG (FRD00_25595).
- L-Selenocysteine => L-Selenocystathionine. O-Succinyl-L-homoserine + L-Selenocysteine <=> L-Selenocystathionine + Succinate (R04946, EC 2.5.1.48). Catalysed by cystathionine gamma-synthase: FRD00_08455.
- Selenite => Hydrogen selenide. Hydrogen selenide + 3 NADP+ + 3 H2O <=> Selenite + 3 NADPH + 5 H+ (R03596, EC 1.8.1.9). Catalysed by thioredoxin reductase (NADPH): FRD00_06155, trxB (FRD00_27040), FRD00_28945.
- Methylselenic acid => Methaneselenol. 2 NADPH + 2 H+ + Methylselenic acid <=> 2 NADP+ + 2 H2O + Methaneselenol (R09372, EC 1.8.1.9). Catalysed by thioredoxin reductase (NADPH): FRD00_06155, trxB, FRD00_28945.
